Pathway: Cysteine and methionine metabolism - Vitreoscilla sp. C1
KEGG pathway vit00270
Organism: Vitreoscilla sp. C1 (Prokaryotes > Bacteria > Betaproteobacteria > Vitreoscilla)
Genes are placed on KEGG's reference pathway by orthology. The organism may not use every step.
Class: Metabolism > Amino acid metabolism

## Methionine biosynthesis, aspartate => homoserine => methionine (module M00017, partly present)
Step 1: L-Aspartate => 4-Phospho-L-aspartate. ATP + L-Aspartate <=> ADP + 4-Phospho-L-aspartate (R00480, EC 2.7.2.4). Catalysed by aspartate kinase: ADP71_12600.
Step 2: 4-Phospho-L-aspartate => L-Aspartate 4-semialdehyde. L-Aspartate 4-semialdehyde + Orthophosphate + NADP+ <=> 4-Phospho-L-aspartate + NADPH + H+ (R02291, EC 1.2.1.11). Catalysed by aspartate-semialdehyde dehydrogenase: ADP71_21730.
Step 3: L-Aspartate 4-semialdehyde <=> L-Homoserine. L-Homoserine + NAD+ <=> L-Aspartate 4-semialdehyde + NADH + H+ (R01773, EC 1.1.1.3). Catalysed by homoserine dehydrogenase: ADP71_02600. Alternatively: L-Homoserine + NADP+ <=> L-Aspartate 4-semialdehyde + NADPH + H+ (R01775, EC 1.1.1.3). Catalysed by homoserine dehydrogenase: ADP71_02600.
Step 4: L-Homoserine <=> O-Succinyl-L-homoserine. Succinyl-CoA + L-Homoserine <=> CoA + O-Succinyl-L-homoserine (R01777, EC 2.3.1.46). Catalysed by homoserine O-acetyltransferase/O-succinyltransferase: ADP71_16160.
Step 5: O-Succinyl-L-homoserine => L-Cystathionine. Reaction R03260. No gene is listed for this step.
Step 6: From the product of step 3: L-Homoserine => O-Phospho-L-homoserine. Reaction R01771. No gene is listed for this step.
Step 7: O-Phospho-L-homoserine => L-Cystathionine. Reaction R13363. No gene is listed for this step.
Step 8: L-Cystathionine => L-Homocysteine. Reaction R01286. No gene is listed for this step.
Step 9: L-Homocysteine => L-Methionine. 5-Methyltetrahydrofolate + L-Homocysteine <=> Tetrahydrofolate + L-Methionine (R00946, EC 2.1.1.13). Catalysed by 5-methyltetrahydrofolate--homocysteine methyltransferase: ADP71_30240. Alternatively: 5-Methyltetrahydropteroyltri-L-glutamate + L-Homocysteine <=> Tetrahydropteroyltri-L-glutamate + L-Methionine (R04405, EC 2.1.1.14). Catalysed by 5-methyltetrahydropteroyltriglutamate--homocysteine methyltransferase: ADP71_13320.

## Methionine degradation (module M00035, partly present)
Step 1: L-Methionine => S-Adenosyl-L-methionine. Orthophosphate + Diphosphate + S-Adenosyl-L-methionine <=> ATP + L-Methionine + H2O (R00177, EC 2.5.1.6). Catalysed by S-adenosylmethionine synthetase: ADP71_27780.
Step 2: S-Adenosyl-L-methionine => S-Adenosyl-L-homocysteine. S-Adenosyl-L-methionine + DNA cytosine <=> S-Adenosyl-L-homocysteine + 5-Methylcytosine in DNA (R04858, EC 2.1.1.37). Catalysed by DNA (cytosine-5)-methyltransferase 1: ADP71_17500.
Step 3: S-Adenosyl-L-homocysteine => L-Homocysteine. S-Adenosyl-L-homocysteine + H2O <=> Adenosine + L-Homocysteine (R00192, EC 3.13.2.1). Catalysed by adenosylhomocysteinase: ADP71_20340.
Step 4: L-Serine + L-Homocysteine => L-Cystathionine. Reaction R01290. No gene is listed for this step.

## Further reactions
  S-Adenosyl-L-methionine => S-Adenosylmethioninamine. S-Adenosyl-L-methionine + H+ <=> S-Adenosylmethioninamine + CO2 (R00178, EC 4.1.1.50). Catalysed by S-adenosylmethionine decarboxylase: ADP71_00270.
  S-Adenosylmethioninamine => 5'-Methylthioadenosine. S-Adenosylmethioninamine + Putrescine <=> 5'-Methylthioadenosine + Spermidine (R01920, EC 2.5.1.16). Catalysed by spermidine synthase: ADP71_00200, ADP71_03650.
  5'-Methylthioadenosine => 5-Methylthio-D-ribose. 5'-Methylthioadenosine + H2O <=> Adenine + 5-Methylthio-D-ribose (R01401, EC 3.2.2.9). Catalysed by adenosylhomocysteine nucleosidase: ADP71_30870.
  5'-Methylthioadenosine => S-Methyl-5-thio-D-ribose 1-phosphate. 5'-Methylthioadenosine + Orthophosphate <=> Adenine + S-Methyl-5-thio-D-ribose 1-phosphate (R01402, EC 2.4.2.28). Catalysed by purine-nucleoside/S-methyl-5'-thioadenosine phosphorylase / adenosine deaminase: ADP71_08080.
  4-Methylthio-2-oxobutanoic acid => L-Methionine. 4-Methylthio-2-oxobutanoic acid + L-Glutamate <=> L-Methionine + 2-Oxoglutarate (R07396, EC 2.6.1.57). Catalysed by aromatic-amino-acid transaminase: ADP71_22000.
  S-Adenosyl-L-homocysteine => S-Ribosyl-L-homocysteine. S-Adenosyl-L-homocysteine + H2O <=> S-Ribosyl-L-homocysteine + Adenine (R00194, EC 3.2.2.9). Catalysed by adenosylhomocysteine nucleosidase: ADP71_30870.
  L-Serine <=> O-Acetyl-L-serine. L-Serine + Acetyl-CoA <=> O-Acetyl-L-serine + CoA (R00586, EC 2.3.1.30). Catalysed by serine O-acetyltransferase: ADP71_21930.
  Methanethiol => L-Methionine. O-Acetyl-L-homoserine + Methanethiol <=> L-Methionine + Acetate (R00651, EC 2.5.1.49). Catalysed by O-acetylhomoserine (thiol)-lyase: ADP71_14420.
  5'-Methylthioadenosine => 5'-S-Methyl-5'-thioinosine. 5'-Methylthioadenosine + H2O <=> 5'-S-Methyl-5'-thioinosine + Ammonia (R09660, EC 3.5.4.31). Catalysed by 5-methylthioadenosine/S-adenosylhomocysteine deaminase: ADP71_04720.
  S-Inosyl-L-homocysteine => S-Adenosyl-L-homocysteine. S-Adenosyl-L-homocysteine + H2O <=> S-Inosyl-L-homocysteine + Ammonia (R00193, EC 3.5.4.28). Catalysed by 5-methylthioadenosine/S-adenosylhomocysteine deaminase: ADP71_04720.
  L-Homoserine => O-Acetyl-L-homoserine. Acetyl-CoA + L-Homoserine <=> CoA + O-Acetyl-L-homoserine (R01776, EC 2.3.1.31). Catalysed by homoserine O-acetyltransferase/O-succinyltransferase: ADP71_16160.
  O-Acetyl-L-homoserine => L-Homocysteine. O-Acetyl-L-homoserine + Hydrogen sulfide <=> L-Homocysteine + Acetate (R01287, EC 2.5.1.49). Catalysed by O-acetylhomoserine (thiol)-lyase: ADP71_14420.
  O-Acetyl-L-homoserine => L-Homocysteine. O-Acetyl-L-homoserine + Thiosulfate + Thioredoxin + H+ <=> L-Homocysteine + Sulfite + Thioredoxin disulfide + Acetate (R02026). Catalysed by O-acetylhomoserine (thiol)-lyase: ADP71_14420.
  (S)-2-Aminobutanoate => gamma-L-Glutamyl-L-2-aminobutyrate. ATP + L-Glutamate + (S)-2-Aminobutanoate <=> ADP + Orthophosphate + gamma-L-Glutamyl-L-2-aminobutyrate (R10993, EC 6.3.2.2). Catalysed by glutamate---cysteine ligase: ADP71_13000.
  gamma-L-Glutamyl-L-2-aminobutyrate => Ophthalmate. ATP + gamma-L-Glutamyl-L-2-aminobutyrate + Glycine <=> ADP + Orthophosphate + Ophthalmate (R10994, EC 6.3.2.3). Catalysed by glutathione synthase: ADP71_11580.
  O-Succinyl-L-homoserine => L-Homocysteine. O-Succinyl-L-homoserine + Hydrogen sulfide <=> L-Homocysteine + Succinate (R01288, EC 2.5.1.-). Catalysed by O-succinylhomoserine sulfhydrylase: ADP71_01670.
  Mercaptopyruvate => Pyruvate. Mercaptopyruvate + Thioredoxin <=> Hydrogen sulfide + Pyruvate + Thioredoxin disulfide (R03105, EC 2.8.1.2). Catalysed by thiosulfate/3-mercaptopyruvate sulfurtransferase: ADP71_05410.
  L-Cysteine <=> D-Cysteine (R00903, EC 5.1.1.10). Catalysed by amino-acid racemase: ADP71_29270.
  L-Serine => Dehydroalanine. L-Serine <=> Dehydroalanine + H2O (R00590, EC 4.3.1.17). Catalysed by L-serine dehydratase: ADP71_08000.
  O-Phospho-L-serine <=> 3-Phosphonooxypyruvate. O-Phospho-L-serine + 2-Oxoglutarate <=> 3-Phosphonooxypyruvate + L-Glutamate (R04173, EC 2.6.1.52). Catalysed by phosphoserine aminotransferase: ADP71_16470.
  L-Methionine S-oxide => L-Methionine. L-Methionine + Thioredoxin disulfide + H2O <=> L-Methionine S-oxide + Thioredoxin (R02025, EC 1.8.4.14). Catalysed by L-methionine (R)-S-oxide reductase: ADP71_31360.
  (2R)-3-Sulfolactate <=> 3-Sulfopyruvate. (2R)-3-Sulfolactate + NAD+ <=> 3-Sulfopyruvate + NADH + H+ (R07136, EC 1.1.1.37). Catalysed by malate dehydrogenase: ADP71_26270.

## Other genes on the map
  ADP71_12440: cysteine synthase
  ADP71_24680: cysteine synthase

## Modules complete in this genome
  Cysteine biosynthesis, serine => cysteine (M00021)
